Organism: Diaminobutyricimonas LJ205, genome GCF_009755725.1 (Actinomycetota); 4 of 10 orthologous groups of one pathway present.

- AcoB, Pyruvate/2-oxoglutarate/acetoin dehydrogenase complex, dehydrogenase (E1) component, beta subunit (COG0022; EC 1.2.4.1): GO591_RS02960 (WP_157155446.1, 341 aa), GO591_RS12715 (WP_157157158.1, 346 aa), GO591_RS15560 (WP_157157976.1, 319 aa)
  N(6)-[(R)-lipoyl]-L-lysyl-[protein] + pyruvate + H(+) = N(6)-[(R)-S(8)-acetyldihydrolipoyl]-L-lysyl-[protein] + CO2
- AceF, Pyruvate/2-oxoglutarate dehydrogenase complex, dihydrolipoamide acyltransferase (E2) component (COG0508; EC 2.3.1.12): GO591_RS02955 (WP_157155445.1, 447 aa), GO591_RS03275 (WP_157155501.1, 1254 aa), GO591_RS07450 (WP_157156240.1, 515 aa), GO591_RS12710 (WP_157157157.1, 504 aa), GO591_RS15555 (WP_157157658.1, 467 aa)
  N(6)-[(R)-dihydrolipoyl]-L-lysyl-[protein] + acetyl-CoA = N(6)-[(R)-S(8)-acetyldihydrolipoyl]-L-lysyl-[protein] + CoA
- AcoA, TPP-dependent pyruvate or acetoin dehydrogenase subunit alpha (COG1071; EC 1.2.4.1): GO591_RS02965 (WP_157155447.1, 370 aa), GO591_RS12720 (WP_157157159.1, 372 aa), GO591_RS15565 (WP_157157659.1, 372 aa)
  N(6)-[(R)-lipoyl]-L-lysyl-[protein] + pyruvate + H(+) = N(6)-[(R)-S(8)-acetyldihydrolipoyl]-L-lysyl-[protein] + CO2
- AceE, Pyruvate dehydrogenase complex, dehydrogenase (E1) component (COG2609; EC 1.2.4.1): GO591_RS07810 (WP_157156303.1, 907 aa)
  N(6)-[(R)-lipoyl]-L-lysyl-[protein] + pyruvate + H(+) = N(6)-[(R)-S(8)-acetyldihydrolipoyl]-L-lysyl-[protein] + CO2
Not found in this genome: PorA (COG0674), PorB (COG1013), PorG (COG1014), PorD (COG1144), PflD (COG1882), PDC1 (COG3961)

Pathway or system: Pyruvate oxidation.
